A KEGG organism pathway
Organism: Gemmata sp. SH-PL17 (Prokaryotes > Bacteria > Planctomycetota > Gemmata)
Projected from a reference pathway through KEGG orthologs, so not all of it need apply to this organism.

Genes
* mutS_2 (VT84_22375): DNA mismatch repair protein MutS [K03555]
* mutS2 (VT84_16400): Endonuclease MutS2 [K07456]
* mutL (VT84_36405): DNA mismatch repair protein MutL [K03572]
* pcrA (VT84_08765): ATP-dependent DNA helicase PcrA [K03657; EC 5.6.2.4]
* xseA (VT84_35285): Exodeoxyribonuclease 7 large subunit [K03601; EC 3.1.11.6]
* xseB (VT84_35290): Exodeoxyribonuclease 7 small subunit [K03602; EC 3.1.11.6]
* recJ (VT84_24865): Single-stranded-DNA-specific exonuclease RecJ [K07462; EC 3.1.-.-]
* ssb (VT84_34920): Single-stranded DNA-binding protein [K03111]
* dnaE (VT84_34475): DNA polymerase III subunit alpha [K02337; EC 2.7.7.7]
* dnaN (VT84_37975): DNA polymerase III subunit beta [K02338; EC 2.7.7.7]
* dnaX_1 (VT84_18750): DNA polymerase III subunit tau [K02343; EC 2.7.7.7]
* VT84_27570: DNA polymerase III subunit delta [K02340; EC 2.7.7.7]
* dnaX_2 (VT84_22630): DNA polymerase III subunit tau [K02341; EC 2.7.7.7]
* polC (VT84_28395): DNA polymerase III PolC-type [K02342; EC 2.7.7.7]
* ligA_1 (VT84_00065): DNA ligase [K01972; EC 6.5.1.2]
* VT84_09210: D12 class N6 adenine-specific DNA methyltransferase [K06223; EC 2.1.1.72]
* VT84_33255: D12 class N6 adenine-specific DNA methyltransferase [K06223; EC 2.1.1.72]

The pathway described above: Mismatch repair - Gemmata sp. SH-PL17
KEGG pathway ges03430
Class: Genetic Information Processing > Replication and repair
